Pathway: Quorum sensing - Nostoc sphaeroides
KEGG pathway nsh02024
Organism: Nostoc sphaeroides (Prokaryotes > Bacteria > Cyanobacteriota > Nostoc)
Derived from the reference map by orthology, which does not show that the pathway is active here.
Class: Cellular Processes > Cellular community - prokaryotes

Quorum sensing (QS) is a regulatory system that allows bacteria to share information about cell density and adjust gene expression accordingly. All QS bacteria produce and release chemical signal molecules called autoinducers (AIs) that increase in concentration as a function of cell density. The most commonly studied AIs belong to one of the following three categories: acylated homoserine lactones, also referred to as AI-1, used by Gram-negative bacteria; peptide signals, used by Gram-positive bacteria; and AI-2, used by both Gram-negative and Gram-positive bacteria. QS can be divided into at least 4 steps: production of AIs by the bacterial cell; release of AIs, either actively or passively, into the surrounding environment; recognition of AIs by specific receptors; and leading to changes in gene regulation once they exceed a threshold concentration. The processes controlled by QS include virulence, competence, conjugation, antibiotic production, motility, sporulation, and biofilm formation.

## Genes
* GXM_01263: hfq, host factor-I protein [K03666]
* GXM_02122: trpE, anthranilate synthase component I [K01657; EC 4.1.3.27]
* GXM_04169: trpG, anthranilate synthase component II [K01658; EC 4.1.3.27]
* GXM_02810: rfbF, rhamnosyltransferase [K12990; EC 2.4.1.-]
* GXM_00259: 3-deoxy-7-phosphoheptulonate synthase [K01626; EC 2.5.1.54]
* GXM_04570: ABC.SP.S, putative spermidine/putrescine transport system substrate-binding protein [K02055]
* GXM_02552: livK, branched-chain amino acid transport system substrate-binding protein [K01999]
* GXM_02551: livH, branched-chain amino acid transport system permease protein [K01997]
* GXM_02549: livM, branched-chain amino acid transport system permease protein [K01998]
* GXM_02548: livG, branched-chain amino acid transport system ATP-binding protein [K01995]
* GXM_02543: livF, branched-chain amino acid transport system ATP-binding protein [K01996]
* GXM_09641: hypothetical protein [K20277]
* GXM_03776: ACSL, long-chain acyl-CoA synthetase [K01897; EC 6.2.1.3]
* GXM_04564: crp, CRP/FNR family transcriptional regulator, cyclic AMP receptor protein [K10914]
* GXM_04925: Crp/Fnr family transcriptional regulator [K10914]
* GXM_05787: cyclic nucleotide-binding domain-containing protein [K10914]
* GXM_01473: Crp/Fnr family transcriptional regulator [K10914]
* GXM_04413: ribD, diaminohydroxyphosphoribosylaminopyrimidine deaminase [K11752; EC 3.5.4.26, 1.1.1.193]
* GXM_08739: ABC.PE.S, peptide/nickel transport system substrate-binding protein [K02035]
* GXM_02687: ABC.PE.S, peptide/nickel transport system substrate-binding protein [K02035]
* GXM_03817: ABC.PE.S, peptide/nickel transport system substrate-binding protein [K02035]
* GXM_03818: ABC.PE.S, peptide/nickel transport system substrate-binding protein [K02035]
* GXM_08738: ABC.PE.P, peptide/nickel transport system permease protein [K02033]
* GXM_02688: ABC.PE.P, peptide/nickel transport system permease protein [K02033]
* GXM_08375: ABC.PE.P, peptide/nickel transport system permease protein [K02033]
* GXM_03448: ABC.PE.P, peptide/nickel transport system permease protein [K02033]
* GXM_00611: ABC.PE.P1, peptide/nickel transport system permease protein [K02034]
* GXM_08737: ABC.PE.P1, peptide/nickel transport system permease protein [K02034]
* GXM_00825: ABC.PE.P1, peptide/nickel transport system permease protein [K02034]
* GXM_08736: ABC.PE.A, peptide/nickel transport system ATP-binding protein [K02031]
* GXM_01906: ABC.PE.A, peptide/nickel transport system ATP-binding protein [K02031]
* GXM_01252: ABC.PE.A, peptide/nickel transport system ATP-binding protein [K02031]
* GXM_06048: yidC, YidC/Oxa1 family membrane protein insertase [K03217]
* GXM_02256: serine protease [K14645; EC 3.4.21.-]
* GXM_03788: secE, preprotein translocase subunit SecE [K03073]
* GXM_04687: secG, preprotein translocase subunit SecG [K03075]
* GXM_04711: secY, preprotein translocase subunit SecY [K03076]
* GXM_03395: secA, preprotein translocase subunit SecA [K03070; EC 7.4.2.8]
* GXM_05694: ftsY, fused signal recognition particle receptor [K03110]
* GXM_05086: SRP54, signal recognition particle subunit SRP54 [K03106; EC 3.6.5.4]
